Pathway: Glycine, serine and threonine metabolism - Kolteria novifilia
KEGG pathway knv00260
Organism: Kolteria novifilia (Prokaryotes > Bacteria > Planctomycetota > Kolteria)
The steps and any description are KEGG's general ones. This genome's genes are matched to them by orthology.
Only part of this genome's gene assignments is listed here.
Class: Metabolism > Amino acid metabolism

Threonine biosynthesis, aspartate => homoserine => threonine (module M00018, complete in this genome)
Step 1: L-Aspartate => 4-Phospho-L-aspartate. ATP + L-Aspartate <=> ADP + 4-Phospho-L-aspartate (R00480, EC 2.7.2.4). Catalysed by aspartate kinase: lysC (Pan216_21860).
Step 2: 4-Phospho-L-aspartate => L-Aspartate 4-semialdehyde. L-Aspartate 4-semialdehyde + Orthophosphate + NADP+ <=> 4-Phospho-L-aspartate + NADPH + H+ (R02291, EC 1.2.1.11). Catalysed by aspartate-semialdehyde dehydrogenase: asd (Pan216_53130).
Step 3: L-Aspartate 4-semialdehyde <=> L-Homoserine. L-Homoserine + NAD+ <=> L-Aspartate 4-semialdehyde + NADH + H+ (R01773, EC 1.1.1.3). Catalysed by homoserine dehydrogenase: hom (Pan216_21690). Alternatively: L-Homoserine + NADP+ <=> L-Aspartate 4-semialdehyde + NADPH + H+ (R01775, EC 1.1.1.3). Catalysed by homoserine dehydrogenase: hom.
Step 4: L-Homoserine => O-Phospho-L-homoserine. ATP + L-Homoserine <=> ADP + O-Phospho-L-homoserine (R01771, EC 2.7.1.39). Catalysed by homoserine kinase: thrB (Pan216_21700).
Step 5: O-Phospho-L-homoserine => L-Threonine. O-Phospho-L-homoserine + H2O <=> L-Threonine + Orthophosphate (R01466, EC 4.2.3.1). Catalysed by threonine synthase: thrC (Pan216_31880).

Betaine degradation, bacteria, betaine => pyruvate (module M00975, partly present)
Step 1: Betaine => N,N-Dimethylglycine. Reaction R13016.
Step 2: N,N-Dimethylglycine => Sarcosine. Reaction R01564 or R01565 or R13028.
Step 3: Sarcosine => Glycine. Sarcosine + H2O + Oxygen <=> Glycine + Formaldehyde + Hydrogen peroxide (R00610, EC 1.5.3.1). Catalysed by sarcosine oxidase: soxA (Pan216_56960).
Step 4: Glycine <=> L-Serine. 5,10-Methylenetetrahydrofolate + Glycine + H2O <=> Tetrahydrofolate + L-Serine (R00945, EC 2.1.2.1). Catalysed by glycine hydroxymethyltransferase: glyA (Pan216_57570).
Step 5: L-Serine => Pyruvate. L-Serine <=> Pyruvate + Ammonia (R00220, EC 4.3.1.19). Catalysed by threonine dehydratase: tdcB (Pan216_12350).

Serine biosynthesis, glycerate-3P => serine (module M00020, partly present)
Step 1: 3-Phospho-D-glycerate <=> 3-Phosphonooxypyruvate. 3-Phospho-D-glycerate + NAD+ <=> 3-Phosphonooxypyruvate + NADH + H+ (R01513, EC 1.1.1.95). Catalysed by D-3-phosphoglycerate dehydrogenase / 2-oxoglutarate reductase: ghrB_1 (Pan216_01270), serA_2 (Pan216_47970).
Step 2: 3-Phosphonooxypyruvate <=> O-Phospho-L-serine. Reaction R04173.
Step 3: O-Phospho-L-serine => L-Serine. O-Phospho-L-serine + H2O <=> L-Serine + Orthophosphate (R00582, EC 3.1.3.3). Catalysed by phosphoserine phosphatase: pspA_1 (Pan216_44450), pspA_2 (Pan216_56470).

Further reactions
- Glycine + Lipoylprotein <=> [Protein]-S8-aminomethyldihydrolipoyllysine + CO2 (R03425, EC 1.4.4.2). Catalysed by glycine cleavage system P protein (glycine dehydrogenase) subunit 1: gcvPA (Pan216_36860).
- [Protein]-S8-aminomethyldihydrolipoyllysine + Tetrahydrofolate <=> Dihydrolipoylprotein + 5,10-Methylenetetrahydrofolate + Ammonia (R04125, EC 2.1.2.10). Catalysed by glycine cleavage system T protein (aminomethyltransferase): gcvT_1 (Pan216_17410).
- L-Threonine <=> Glycine. L-Threonine <=> Glycine + Acetaldehyde (R00751, EC 4.1.2.48). Catalysed by threonine aldolase: ltaE (Pan216_25730).
- Glycine <=> Glyoxylate. Glycine + 2-Oxoglutarate <=> Glyoxylate + L-Glutamate (R00372, EC 2.6.1.44). Catalysed by alanine-glyoxylate transaminase / serine-glyoxylate transaminase / serine-pyruvate transaminase: pucG (Pan216_54750).
- Glycine <=> L-Allothreonine. L-Allothreonine <=> Glycine + Acetaldehyde (R06171, EC 4.1.2.48). Catalysed by threonine aldolase: ltaE.
- L-Threonine => 2-Oxobutanoate. L-Threonine <=> 2-Oxobutanoate + Ammonia (R00996, EC 4.3.1.19). Catalysed by threonine dehydratase: tdcB.
- L-Serine <=> Hydroxypyruvate. L-Serine + Pyruvate <=> Hydroxypyruvate + L-Alanine (R00585, EC 2.6.1.51). Catalysed by alanine-glyoxylate transaminase / serine-glyoxylate transaminase / serine-pyruvate transaminase: pucG.
- L-Serine <=> Glycine. L-Serine + Glyoxylate <=> Hydroxypyruvate + Glycine (R00588, EC 2.6.1.45). Catalysed by alanine-glyoxylate transaminase / serine-glyoxylate transaminase / serine-pyruvate transaminase: pucG.
- L-Serine => L-Tryptophan. L-Serine + Indoleglycerol phosphate <=> L-Tryptophan + D-Glyceraldehyde 3-phosphate + H2O (R02722, EC 4.2.1.20). Catalysed by tryptophan synthase alpha chain: trpA (Pan216_13930).
- D-Glycerate => 2-Phospho-D-glycerate. D-Glycerate + ATP <=> 2-Phospho-D-glycerate + ADP (R08572, EC 2.7.1.165). Catalysed by glycerate 2-kinase: garK (Pan216_57200).
- 2-Phospho-D-glycerate <=> 3-Phospho-D-glycerate (R01518, EC 5.4.2.12). Catalysed by 2,3-bisphosphoglycerate-independent phosphoglycerate mutase: gpmI (Pan216_58290).

Other genes on the map
- gcvH_1 (Pan216_17420): glycine cleavage system H protein [K02437]
- gcvH_2 (Pan216_19030): glycine cleavage system H protein [K02437]

Modules complete in this genome
- Threonine biosynthesis, aspartate => homoserine => threonine (M00018)
